# Cobalamin transport and metabolism - Leisingera methylohalidivorans
KEGG pathway lmd04980
Organism: Leisingera methylohalidivorans (Prokaryotes > Bacteria > Alphaproteobacteria > Leisingera)
The steps and any description are KEGG's general ones. This genome's genes are matched to them by orthology.
Only part of this genome's gene assignments is listed here.
Class: Organismal Systems > Digestive system

Interactions and regulation (reference wiring, genes placed by orthology)
METH_00905 [MMAB] activates Cob(II)alamin by binding.
Cobamide coenzyme activates METH_06170 [MUT].

Genes
METH_08630: methyltetrahydrofolate:corrinoid methyltransferase [K00548; EC 2.1.1.13]
METH_10530: methionine synthase [K00548; EC 2.1.1.13]
METH_00905: cob(I)yrinic acid a,c-diamide adenosyltransferase [K00798; EC 2.5.1.17]
METH_06170: methylmalonyl-CoA mutase [K01847; EC 5.4.99.2]
